Lipopolysaccharide biosynthesis in Pedobacter ginsenosidimutans

Class: Bacterial outer membrane biogenesis. Proteins placed by automatic annotation (unreviewed entries).

Member: 3-deoxy-8-phosphooctulonate synthase (EC 2.5.1.55). Genes: ASU31_20820 (A0A0T5VJR7)
  D-arabinose 5-phosphate + phosphoenolpyruvate + H2O = 3-deoxy-alpha-D-manno-2-octulosonate-8-phosphate + phosphate [RHEA:14053]
